Carbapenem biosynthesis - Clostridium septicum
KEGG pathway csep00332
Organism: Clostridium septicum (Prokaryotes > Bacteria > Clostridia > Clostridium)
Genes are placed on KEGG's reference pathway by orthology. The organism may not use every step.
Class: Metabolism > Biosynthesis of other secondary metabolites

[Reactions]
L-Glutamate => L-Glutamyl 5-phosphate. ATP + L-Glutamate <=> ADP + L-Glutamyl 5-phosphate (R00239, EC 2.7.2.11). Catalysed by glutamate 5-kinase: proB (CP523_08010).
L-Glutamyl 5-phosphate => L-Glutamate 5-semialdehyde. L-Glutamate 5-semialdehyde + Orthophosphate + NADP+ <=> L-Glutamyl 5-phosphate + NADPH + H+ (R03313, EC 1.2.1.41). Catalysed by glutamate-5-semialdehyde dehydrogenase: CP523_08015.
